7,8-dihydroneopterin triphosphate biosynthesis in Maribacter luteus

Class: Cofactor biosynthesis. Proteins placed by automatic annotation (unreviewed entries).

Sub-pathway: 7,8-dihydroneopterin triphosphate from GTP
Step 1 of 1: GTP cyclohydrolase I (EC 3.5.4.16). Genes: folE (GJ691_06985, A0A6I2MN54), folE (GJ691_10880, A0A6I2MQ74), folE (GJ691_12750, A0A6I2MQD3)
  GTP + H2O = 7,8-dihydroneopterin 3'-triphosphate + formate + H(+) [RHEA:17473]
